Selenocysteinyl-tRNA(Sec) biosynthesis in Nitrosospira lacus

Class: Aminoacyl-tRNA biosynthesis. Proteins placed by automatic annotation (unreviewed entries).

Sub-pathway: L-seryl-tRNA(Sec) from L-serine and tRNA(Sec)
Step 1 of 1: serine--tRNA ligase (EC 6.1.1.11). Genes: serS (EBAPG3_001845, A0A1W6SLH5)
  tRNA(Ser) + L-serine + ATP = L-seryl-tRNA(Ser) + AMP + diphosphate + H(+) [RHEA:12292]
  tRNA(Sec) + L-serine + ATP = L-seryl-tRNA(Sec) + AMP + diphosphate + H(+) [RHEA:42580]
